Organism: Thermomonas fusca. Proteins placed by automatic annotation (unreviewed entries).

Sub-pathway: heme O from protoheme
Step 1 of 1: heme o synthase (EC 2.5.1.141). Genes: cyoE (E5S66_11610, A0A5R9PDN6)
  heme b + (2E,6E)-farnesyl diphosphate + H2O = Fe(II)-heme o + diphosphate [RHEA:28070]

Pathway: heme O biosynthesis (porphyrin-containing compound metabolism) in Thermomonas fusca.
